A KEGG organism pathway
Organism: Methanobacterium paludis (Prokaryotes > Archaea > Methanobacteriota > Methanobacterium)
The steps and any description are KEGG's general ones. This genome's genes are matched to them by orthology.

## Reactions
  L-Tyrosine => L-Tyrosyl-tRNA(Tyr). ATP + L-Tyrosine + tRNA(Tyr) <=> AMP + Diphosphate + L-Tyrosyl-tRNA(Tyr) (R02918, EC 6.1.1.1). Catalysed by tyrosyl-tRNA synthetase: MSWAN_1864.
  L-Alanine => L-Alanyl-tRNA. ATP + L-Alanine + tRNA(Ala) <=> AMP + Diphosphate + L-Alanyl-tRNA (R03038, EC 6.1.1.7). Catalysed by alanyl-tRNA synthetase: MSWAN_0389.
  L-Arginine => L-Arginyl-tRNA(Arg). ATP + L-Arginine + tRNA(Arg) <=> AMP + Diphosphate + L-Arginyl-tRNA(Arg) (R03646, EC 6.1.1.19). Catalysed by arginyl-tRNA synthetase: MSWAN_2438.
  L-Aspartate => L-Aspartyl-tRNA(Asn). ATP + L-Aspartate + tRNA(Asn) <=> AMP + Diphosphate + L-Aspartyl-tRNA(Asn) (R03647, EC 6.1.1.23). Catalysed by nondiscriminating aspartyl-tRNA synthetase: MSWAN_0903.
  L-Asparaginyl-tRNA(Asn) => L-Aspartyl-tRNA(Asn). L-Asparaginyl-tRNA(Asn) + L-Glutamate + Orthophosphate + ADP <=> L-Aspartyl-tRNA(Asn) + L-Glutamine + ATP + H2O (R04212, EC 6.3.5.6). Catalysed by aspartyl-tRNA(Asn)/glutamyl-tRNA(Gln) amidotransferase subunit A: MSWAN_0039; aspartyl-tRNA(Asn)/glutamyl-tRNA(Gln) amidotransferase subunit B: MSWAN_2110.
  L-Cysteine => L-Cysteinyl-tRNA(Cys). ATP + L-Cysteine + tRNA(Cys) <=> AMP + Diphosphate + L-Cysteinyl-tRNA(Cys) (R03650, EC 6.1.1.16). Catalysed by cysteinyl-tRNA synthetase: MSWAN_1000.
  Glutaminyl-tRNA => L-Glutamyl-tRNA(Gln). Glutaminyl-tRNA + L-Glutamate + Orthophosphate + ADP <=> L-Glutamyl-tRNA(Gln) + L-Glutamine + ATP + H2O (R03905, EC 6.3.5.7). Catalysed by aspartyl-tRNA(Asn)/glutamyl-tRNA(Gln) amidotransferase subunit A: MSWAN_0039; aspartyl-tRNA(Asn)/glutamyl-tRNA(Gln) amidotransferase subunit B: MSWAN_2110; glutamyl-tRNA(Gln) amidotransferase subunit E: MSWAN_0195; glutamyl-tRNA(Gln) amidotransferase subunit D: MSWAN_0194.
  Glycine => Glycyl-tRNA(Gly). ATP + Glycine + tRNA(Gly) <=> AMP + Diphosphate + Glycyl-tRNA(Gly) (R03654, EC 6.1.1.14). Catalysed by glycyl-tRNA synthetase: MSWAN_1697.
  L-Histidine => L-Histidyl-tRNA(His). ATP + L-Histidine + tRNA(His) <=> AMP + Diphosphate + L-Histidyl-tRNA(His) (R03655, EC 6.1.1.21). Catalysed by histidyl-tRNA synthetase: MSWAN_1739.
  L-Isoleucine => L-Isoleucyl-tRNA(Ile). ATP + L-Isoleucine + tRNA(Ile) <=> AMP + Diphosphate + L-Isoleucyl-tRNA(Ile) (R03656, EC 6.1.1.5). Catalysed by isoleucyl-tRNA synthetase: MSWAN_2331.
  L-Leucine => L-Leucyl-tRNA. ATP + L-Leucine + tRNA(Leu) <=> AMP + Diphosphate + L-Leucyl-tRNA (R03657, EC 6.1.1.4). Catalysed by leucyl-tRNA synthetase: MSWAN_0082.
  L-Lysine => L-Lysyl-tRNA. ATP + L-Lysine + tRNA(Lys) <=> AMP + Diphosphate + L-Lysyl-tRNA (R03658, EC 6.1.1.6). Catalysed by lysyl-tRNA synthetase, class I: MSWAN_0105.
  L-Methionine => L-Methionyl-tRNA. ATP + L-Methionine + tRNA(Met) <=> AMP + Diphosphate + L-Methionyl-tRNA (R03659, EC 6.1.1.10). Catalysed by methionyl-tRNA synthetase: MSWAN_0915.
  L-Phenylalanine => L-Phenylalanyl-tRNA(Phe). ATP + L-Phenylalanine + tRNA(Phe) <=> AMP + Diphosphate + L-Phenylalanyl-tRNA(Phe) (R03660, EC 6.1.1.20). Catalysed by phenylalanyl-tRNA synthetase alpha chain: MSWAN_1074; phenylalanyl-tRNA synthetase beta chain: MSWAN_1300.
  L-Proline => L-Prolyl-tRNA(Pro). ATP + L-Proline + tRNA(Pro) <=> AMP + Diphosphate + L-Prolyl-tRNA(Pro) (R03661, EC 6.1.1.15). Catalysed by prolyl-tRNA synthetase: MSWAN_1222.
  L-Serine => L-Seryl-tRNA(Ser). ATP + L-Serine + tRNA(Ser) <=> AMP + Diphosphate + L-Seryl-tRNA(Ser) (R03662, EC 6.1.1.11). Catalysed by seryl-tRNA synthetase: MSWAN_0411.
  L-Threonine => L-Threonyl-tRNA(Thr). ATP + L-Threonine + tRNA(Thr) <=> AMP + Diphosphate + L-Threonyl-tRNA(Thr) (R03663, EC 6.1.1.3). Catalysed by threonyl-tRNA synthetase: MSWAN_2443.
  L-Tryptophan => L-Tryptophanyl-tRNA(Trp). ATP + L-Tryptophan + tRNA(Trp) <=> AMP + Diphosphate + L-Tryptophanyl-tRNA(Trp) (R03664, EC 6.1.1.2). Catalysed by tryptophanyl-tRNA synthetase: MSWAN_1746.
  L-Valine => L-Valyl-tRNA(Val). ATP + L-Valine + tRNA(Val) <=> AMP + Diphosphate + L-Valyl-tRNA(Val) (R03665, EC 6.1.1.9). Catalysed by valyl-tRNA synthetase: MSWAN_1304.
  L-Aspartate => L-Aspartyl-tRNA(Asp). tRNA(Asp) + L-Aspartate + ATP <=> L-Aspartyl-tRNA(Asp) + Diphosphate + AMP (R05577, EC 6.1.1.23). Catalysed by nondiscriminating aspartyl-tRNA synthetase: MSWAN_0903.
  L-Glutamate => L-Glutamyl-tRNA(Glu). tRNA(Glu) + L-Glutamate + ATP <=> L-Glutamyl-tRNA(Glu) + Diphosphate + AMP (R05578, EC 6.1.1.17). Catalysed by glutamyl-tRNA synthetase: MSWAN_1422.
  L-Serine => L-Seryl-tRNA(Sec). ATP + L-Serine + tRNA(Sec) <=> AMP + Diphosphate + L-Seryl-tRNA(Sec) (R08218, EC 6.1.1.11). Catalysed by seryl-tRNA synthetase: MSWAN_0411.
  L-Seryl-tRNA(Sec) => L-Selenocysteinyl-tRNA(Sec). L-Seryl-tRNA(Sec) + Selenophosphoric acid <=> L-Selenocysteinyl-tRNA(Sec) + Orthophosphate (R08219, EC 2.9.1.1). Catalysed by L-seryl-tRNA(Ser) seleniumtransferase: MSWAN_1478.
  O-Phospho-L-serine => O-Phosphoseryl-tRNA(Cys). O-Phospho-L-serine + tRNA(Cys) + ATP <=> O-Phosphoseryl-tRNA(Cys) + Diphosphate + AMP (R08576, EC 6.1.1.27). Catalysed by O-phosphoseryl-tRNA synthetase: MSWAN_0057.
  O-Phosphoseryl-tRNA(Cys) => L-Cysteinyl-tRNA(Cys). O-Phosphoseryl-tRNA(Cys) + Hydrogen sulfide <=> L-Cysteinyl-tRNA(Cys) + Orthophosphate (R08577, EC 2.5.1.73). Catalysed by Sep-tRNA:Cys-tRNA synthetase: MSWAN_0264.

## Other genes on the map
  MSWAN_R0011: tRNA-Ala [K14218]
  MSWAN_R0018: tRNA-Ala [K14218]
  MSWAN_R0023: tRNA-Ala [K14218]
  MSWAN_R0039: tRNA-Ala [K14218]
  MSWAN_R0001: tRNA-Arg [K14219]
  MSWAN_R0054: tRNA-Arg [K14219]
  MSWAN_R0055: tRNA-Arg [K14219]
  MSWAN_R0056: tRNA-Arg [K14219]
  MSWAN_R0045: tRNA-Asn [K14220]
  MSWAN_R0006: tRNA-Asp [K14221]
  MSWAN_R0027: tRNA-Cys [K14222]
  MSWAN_R0051: tRNA-Cys [K14222]
  MSWAN_R0032: tRNA-Gln [K14223]
  MSWAN_R0043: tRNA-Gln [K14223]
  MSWAN_R0021: tRNA-Glu [K14224]
  MSWAN_R0047: tRNA-Glu [K14224]
  MSWAN_R0009: tRNA-Gly [K14225]
  MSWAN_R0010: tRNA-Gly [K14225]
  MSWAN_R0049: tRNA-His [K14226]
  MSWAN_R0014: tRNA-Ile [K14227]
  MSWAN_R0012: tRNA-Leu [K14228]
  MSWAN_R0013: tRNA-Leu [K14228]
  MSWAN_R0026: tRNA-Leu [K14228]
  MSWAN_R0042: tRNA-Leu [K14228]
  MSWAN_R0048: tRNA-Leu [K14228]
  MSWAN_R0007: tRNA-Lys [K14229]
  MSWAN_R0028: tRNA-Lys [K14229]
  MSWAN_R0030: tRNA-Lys [K14229]
  MSWAN_R0002: tRNA-Met [K14230]
  MSWAN_R0046: tRNA-Met [K14230]
  MSWAN_R0053: tRNA-Met [K14230]
  MSWAN_R0015: tRNA-Phe [K14231]
  MSWAN_R0004: tRNA-Pro [K14232]
  MSWAN_R0008: tRNA-Ser [K14233]
  MSWAN_R0031: tRNA-Ser [K14233]
  MSWAN_R0033: tRNA-Ser [K14233]
  MSWAN_R0035: tRNA-Ser [K14233]
  MSWAN_R0044: tRNA-Ser [K14233]
  MSWAN_R0003: tRNA-Thr [K14234]
  MSWAN_R0029: tRNA-Thr [K14234]
  MSWAN_R0041: tRNA-Thr [K14234]
  MSWAN_R0050: tRNA-Trp [K14235]
  MSWAN_R0005: tRNA-Tyr [K14236]
  MSWAN_R0036: tRNA-Tyr [K14236]
  MSWAN_R0016: tRNA-Val [K14237]
  MSWAN_R0057: tRNA-Val [K14237]
  MSWAN_R0058: tRNA-Val [K14237]

This pathway is Aminoacyl-tRNA biosynthesis - Methanobacterium paludis.
KEGG pathway mew00970
Class: Genetic Information Processing > Translation
